Malonyl-CoA biosynthesis in Pedobacter paludis

Class: Lipid metabolism. Proteins placed by automatic annotation (unreviewed entries).

Sub-pathway: malonyl-CoA from acetyl-CoA
Step 1 of 1: biotin carboxylase (EC 6.3.4.14). Genes: accC (DF947_10085, A0A317F022)
  N(6)-biotinyl-L-lysyl-[protein] + hydrogencarbonate + ATP = N(6)-carboxybiotinyl-L-lysyl-[protein] + ADP + phosphate + H(+) [RHEA:13501]
Step 1 of 1: acetyl-CoA carboxytransferase (EC 2.1.3.15). Genes: accD (DF947_20310, A0A317EVG3), accA (DF947_09035, A0A317EZI1)
  N(6)-carboxybiotinyl-L-lysyl-[protein] + acetyl-CoA = N(6)-biotinyl-L-lysyl-[protein] + malonyl-CoA [RHEA:54728]

Not placed at a step:
Other members. Genes: accC (DF947_13570, A0A317EYU4)
